A6HTK3
Organism: Rattus norvegicus (translated from human by orthology)
Identifier: A6HTK3

Regulation collected from pathway and interaction resources:
- A0A0G2JSI8 regulates transcription of A6HTK3 [HTRIdb; PMID 20610535]
- Binding partners, no direction known: A6JER2 [HPRD, SPIKE; PMID 12906857]; Ddx4 [HPRD, SPIKE; PMID 14736746]